L-serine biosynthesis in Halanaerobium kushneri

Class: Amino-acid biosynthesis. Proteins placed by automatic annotation (unreviewed entries).

Sub-pathway: L-serine from 3-phospho-D-glycerate
Step 1 of 3: phosphoglycerate dehydrogenase (EC 1.1.1.95); 2-oxoglutarate reductase (EC 1.1.1.399). Genes: SAMN05421834_13615 (A0A1N7BX57)
  (2R)-3-phosphoglycerate + NAD(+) = 3-phosphooxypyruvate + NADH + H(+) [RHEA:12641]
  (R)-2-hydroxyglutarate + NAD(+) = 2-oxoglutarate + NADH + H(+) [RHEA:49612]
